Entner-Doudoroff pathway in Sphingomonas naasensis

Class: Carbohydrate metabolism. Proteins placed by automatic annotation (unreviewed entries).

Member: phosphogluconate dehydratase (EC 4.2.1.12). Genes: edd (E5A74_05880, A0A4S1WM17)
  6-phospho-D-gluconate = 2-dehydro-3-deoxy-6-phospho-D-gluconate + H2O [RHEA:17277]
